L-threonine degradation via oxydo-reductase pathway in Paraburkholderia humisilvae

Class: Amino-acid degradation. Proteins placed by automatic annotation (unreviewed entries).

Sub-pathway: glycine from L-threonine
Step 1 of 2: L-threonine 3-dehydrogenase (EC 1.1.1.103). Genes: tdh_2 (LMG29542_02734, A0A6J5DRN8)
  L-threonine + NAD(+) = (2S)-2-amino-3-oxobutanoate + NADH + H(+) [RHEA:13161]
Step 2 of 2: glycine C-acetyltransferase (EC 2.3.1.29). Genes: kbl (LMG29542_02735, A0A6J5DSP1)
  glycine + acetyl-CoA = (2S)-2-amino-3-oxobutanoate + CoA [RHEA:20736]
